Organism: Asparagus officinalis
Source: MapMan bin assignment (PLAZA 5.0)

Genes assigned to this bin (1):
- evm.TU.AsparagusV1_06.175.V1.1

MapMan bin: Protein homeostasis > ubiquitin-proteasome system > ubiquitin-fold protein deconjugation > ubiquitin deconjugation > OTU deubiquitinase activities > deubiquitinase (OTU2)
Identifier: 19.2.3.1.2.2
Parent bin: Protein homeostasis > ubiquitin-proteasome system > ubiquitin-fold protein deconjugation > ubiquitin deconjugation > OTU deubiquitinase activities
